# Chromatin organisation > post-translational histone modification > histone arginine methylation

Organism: Lupinus albus
Source: MapMan bin assignment (PLAZA 5.0)

Chromatin organisation > post-translational histone modification > histone arginine methylation > histone methylase (PRMT1) (2):
Lalb_Chr22g0349761, Lalb_Chr14g0375301

Chromatin organisation > post-translational histone modification > histone arginine methylation > histone methylase (PRMT4) (3):
- Lalb_Chr12g0196591
- Lalb_Chr13g0303571
- Lalb_Chr15g0083501

Chromatin organisation > post-translational histone modification > histone arginine methylation > TDRD3-TOP3B methyl-arginine reader complex (2):
- Lalb_Chr11g0071961
- Lalb_Chr23g0278251

Identifier: 12.3.4
Parent bin: Chromatin organisation > post-translational histone modification
Child terms with annotated genes: Chromatin organisation > post-translational histone modification > histone arginine methylation > histone methylase (PRMT1) (2); Chromatin organisation > post-translational histone modification > histone arginine methylation > histone methylase (PRMT4) (3); Chromatin organisation > post-translational histone modification > histone arginine methylation > TDRD3-TOP3B methyl-arginine reader complex (2)
